Lipoprotein biosynthesis (diacylglyceryl transfer) in Photorhabdus hindustanensis

Class: Protein modification. Proteins placed by automatic annotation (unreviewed entries).

Member: phosphatidylglycerol--prolipoprotein diacylglyceryl transferase (EC 2.5.1.145). Genes: lgt (C6H66_07570, A0A2S8Q4D3)
  L-cysteinyl-[prolipoprotein] + a 1,2-diacyl-sn-glycero-3-phospho-(1'-sn-glycerol) = an S-1,2-diacyl-sn-glyceryl-L-cysteinyl-[prolipoprotein] + sn-glycerol 1-phosphate + H(+) [RHEA:56712]
